Vesicle trafficking > post-Golgi trafficking > vesicle tethering > RAB-GTPase activities > A-class RAB GTPase
Brassica rapa, MapMan bin assignment (PLAZA 5.0)

Identifier: 22.3.4.1.1
Parent bin: Vesicle trafficking > post-Golgi trafficking > vesicle tethering > RAB-GTPase activities

Genes assigned to this bin (40):
BraA05t19348Z, BraA10t42859Z, BraA05t22512Z, BraA03t14237Z, BraA03t12907Z, BraA09t37910Z, BraA09t42061Z, BraA06t27505Z, BraA02t08141Z, BraA10t43720Z, BraA01t04381Z, BraA07t28903Z, BraA07t31500Z, BraA02t07959Z, BraA09t42034Z, BraA04t18112Z, BraA01t01027Z, BraA03t11153Z, BraA02t05812Z, BraA09t36548Z, BraA06t26857Z, BraA10t42346Z, BraA06t23842Z, BraA08t34495Z, BraA06t27371Z,
BraA03t11047Z, BraA08t35044Z, BraA03t14211Z, BraA03t13061Z, BraA10t44775Z, BraA01t00986Z, BraA08t33359Z, BraA06t25149Z, BraA09t39263Z, BraA06t24442Z, BraA03t11612Z, BraA09t41439Z, BraA08t34982Z, BraA09t41983Z, BraA01t03933Z
